A KEGG organism pathway
Organism: Ornithorhynchus anatinus (platypus) (Eukaryotes > Animals > Mammals > Monotremata)
The steps and any description are KEGG's general ones. This genome's genes are matched to them by orthology.

Interactions and regulation (reference wiring, genes placed by orthology)
PTCH1 inhibits SMO.
SMURF2/SMURF1 activates PTCH1.
STK36 inhibits SUFU.
GRK4/GRK5/GRK6 activates SMO by phosphorylation.
PRKACB/PRKX/PRKACA activates SMO by phosphorylation.
CSNK1A1 group (CSNK1A1, CSNK1G3, CSNK1G1, CSNK1G2, 100090166 [CSNK1E]) activates SMO by phosphorylation.

Genes
GSK3B (100092089): glycogen synthase kinase-3 beta-like [K03083; EC 2.7.11.26]
100082264: S-phase kinase-associated protein 1-like [K03094]
SKP1 (100082731): S-phase kinase-associated protein 1-like [K03094]
CUL1 (100073945): cullin-1-like [K03347]
FBXW11 (100076818): F-box/WD repeat-containing protein 11-like [K03362]
BTRC (100080584): beta-transducin repeat containing E3 ubiquitin protein ligase [K03362]
RBX1 (100076928): RING-box protein 1-like [K03868; EC 2.3.2.32]
CUL3 (100081761): cullin 3 [K03869]
PRKACB (100078846): cAMP-dependent protein kinase catalytic subunit alpha-like [K04345; EC 2.7.11.11]
PRKX (100083943): serine/threonine-protein kinase PRKX-like [K04345; EC 2.7.11.11]
PRKACA (100088079): cAMP-dependent protein kinase catalytic subunit alpha-like [K04345; EC 2.7.11.11]
BMP2 (100084030): bone morphogenetic protein 2 [K04662]
BMP4 (100089255): bone morphogenetic protein 4 [K04662]
SMURF2 (100079802): SMAD specific E3 ubiquitin protein ligase 2 [K04678; EC 2.3.2.26]
SMURF1 (100081555): SMAD specific E3 ubiquitin protein ligase 1 [K04678; EC 2.3.2.26]
PTCH1 (100079214): protein patched homolog 1-like [K06225]
SMO (100078770): smoothened, frizzled family receptor [K06226]
STK36 (114814668): serine/threonine-protein kinase 36 isoform X1 [K06228; EC 2.7.11.1]
SUFU (100080715): suppressor of fused homolog (Drosophila) [K06229]
GRK4 (100074050): G protein-coupled receptor kinase 4-like [K08291; EC 2.7.11.16]
GRK5 (100084269): G protein-coupled receptor kinase 5 [K08291; EC 2.7.11.16]
GRK6 (100084380): G protein-coupled receptor kinase 6-like [K08291; EC 2.7.11.16]
CSNK1A1 (100076676): uncharacterized LOC100076676 [K08957; EC 2.7.11.1]
CSNK1G3 (100075995): casein kinase I isoform gamma-3-like [K08958; EC 2.7.11.1]
CSNK1G1 (100077880): casein kinase I isoform gamma-1-like [K08958; EC 2.7.11.1]
CSNK1G2 (100092471): casein kinase I isoform gamma-2-like [K08958; EC 2.7.11.1]
100090166: casein kinase I isoform epsilon-like [K08960; EC 2.7.11.1]
EN2 (100081878): homeobox protein engrailed [K09319]
EN1 (100089240): homeobox protein engrailed [K09319]
SPOPL (100079377): speckle-type POZ protein-like [K10523]
SPOP (100093443): speckle-type POZ protein [K10523]
HHAT (100078192): protein-cysteine N-palmitoyltransferase HHAT isoform X1 [K24678; EC 2.3.1.-]
DISP1 (100076153): protein dispatched homolog 1 isoform X1 [K24680]

The pathway described above: Hedgehog signaling pathway - fly - Ornithorhynchus anatinus (platypus)
KEGG pathway oaa04341
Class: Environmental Information Processing > Signal transduction
